# DNA damage response > mismatch repair (MMR) > MSH2-x mismatch repair heterodimer components > component MSH3

Organism: Arabidopsis thaliana
Source: MapMan bin assignment (PLAZA 5.0)

Genes assigned to this bin (1):
- MSH3 (homolog of DNA mismatch repair protein MSH3)

Identifier: 14.7.1.2
Parent bin: DNA damage response > mismatch repair (MMR) > MSH2-x mismatch repair heterodimer components
